A KEGG organism pathway
Organism: Mycolicibacterium neoaurum NRRL B-3805 (Prokaryotes > Bacteria > Actinomycetota > Mycolicibacterium)
Projected from a reference pathway through KEGG orthologs, so not all of it need apply to this organism.

## Reaction sequence 1
1) Pyruvate + Thiamin diphosphate => 2-(alpha-Hydroxyethyl)thiamine diphosphate. Pyruvate + Thiamin diphosphate <=> 2-(alpha-Hydroxyethyl)thiamine diphosphate + CO2 (R00014, EC 1.2.4.1). Catalysed by pyruvate dehydrogenase E1 component: MyAD_17930, MyAD_21595.
2) 2-(alpha-Hydroxyethyl)thiamine diphosphate + Enzyme N6-(lipoyl)lysine <=> [Dihydrolipoyllysine-residue acetyltransferase] S-acetyldihydrolipoyllysine + Thiamin diphosphate (R03270, EC 1.2.4.1). Catalysed by pyruvate dehydrogenase E1 component: MyAD_17930, MyAD_21595.
3) [Dihydrolipoyllysine-residue acetyltransferase] S-acetyldihydrolipoyllysine => Acetyl-CoA + Enzyme N6-(dihydrolipoyl)lysine. Acetyl-CoA + Enzyme N6-(dihydrolipoyl)lysine <=> CoA + [Dihydrolipoyllysine-residue acetyltransferase] S-acetyldihydrolipoyllysine (R02569, EC 2.3.1.12). Catalysed by pyruvate dehydrogenase E2 component (dihydrolipoyllysine-residue acetyltransferase): MyAD_17720.
- Alternative to steps 1-3: Pyruvate => Acetyl-CoA. Pyruvate + CoA + NAD+ <=> Acetyl-CoA + CO2 + NADH + H+ (R00209, EC 1.2.1.104). Catalysed by pyruvate dehydrogenase E1 component: MyAD_17930, MyAD_21595; dihydrolipoyl dehydrogenase: MyAD_05160; pyruvate dehydrogenase E2 component (dihydrolipoyllysine-residue acetyltransferase): MyAD_17720.
4) Enzyme N6-(dihydrolipoyl)lysine <=> Enzyme N6-(lipoyl)lysine. Enzyme N6-(dihydrolipoyl)lysine + NAD+ <=> Enzyme N6-(lipoyl)lysine + NADH + H+ (R07618, EC 1.8.1.4). Catalysed by dihydrolipoyl dehydrogenase: MyAD_05160.

## Reaction sequence 2
1) Octanoyl-[acp] => [Lipoyl-carrier protein E2]-N6-octanoyl-L-lysine. Octanoyl-[acp] + Lipoyl-carrier protein E2 <=> [Lipoyl-carrier protein E2]-N6-octanoyl-L-lysine + Acyl-carrier protein (R12427, EC 2.3.1.181). Catalysed by lipoyl(octanoyl) transferase: MyAD_17730.
2) [Lipoyl-carrier protein E2]-N6-octanoyl-L-lysine => Enzyme N6-(dihydrolipoyl)lysine. [Lipoyl-carrier protein E2]-N6-octanoyl-L-lysine + [Fe-S] cluster scaffold protein carrying a [4Fe-4S]2+ cluster + 2 S-Adenosyl-L-methionine + 2 Reduced [2Fe-2S] ferredoxin + 8 H+ <=> Enzyme N6-(dihydrolipoyl)lysine + [Fe-S] cluster scaffold protein + 2 Hydrogen sulfide + 4 Fe2+ + 2 L-Methionine + 2 5'-Deoxyadenosine + 2 Oxidized [2Fe-2S] ferredoxin (R12423, EC 2.8.1.8). Catalysed by lipoyl synthase: MyAD_17735.
3) From the substrate of step 1: Octanoyl-[acp] => [Glycine cleavage system H]-N6-octanoyl-L-lysine. Octanoyl-[acp] + Glycine cleavage system H <=> [Glycine cleavage system H]-N6-octanoyl-L-lysine + Acyl-carrier protein (R12428, EC 2.3.1.181). Catalysed by lipoyl(octanoyl) transferase: MyAD_17730.
4) [Glycine cleavage system H]-N6-octanoyl-L-lysine => Dihydrolipoylprotein. [Glycine cleavage system H]-N6-octanoyl-L-lysine + [Fe-S] cluster scaffold protein carrying a [4Fe-4S]2+ cluster + 2 S-Adenosyl-L-methionine + 2 Reduced [2Fe-2S] ferredoxin + 8 H+ <=> Dihydrolipoylprotein + [Fe-S] cluster scaffold protein + 2 Hydrogen sulfide + 4 Fe2+ + 2 L-Methionine + 2 5'-Deoxyadenosine + 2 Oxidized [2Fe-2S] ferredoxin (R12424, EC 2.8.1.8). Catalysed by lipoyl synthase: MyAD_17735.

## Reaction sequence 3
1) Glycine + Lipoylprotein <=> [Protein]-S8-aminomethyldihydrolipoyllysine + CO2 (R03425, EC 1.4.4.2). Catalysed by glycine cleavage system P protein (glycine dehydrogenase): MyAD_15540.
2) [Protein]-S8-aminomethyldihydrolipoyllysine + Tetrahydrofolate <=> Dihydrolipoylprotein + 5,10-Methylenetetrahydrofolate + Ammonia (R04125, EC 2.1.2.10). Catalysed by glycine cleavage system T protein (aminomethyltransferase): MyAD_17695.
3) Dihydrolipoylprotein <=> Lipoylprotein. Dihydrolipoylprotein + NAD+ <=> Lipoylprotein + NADH + H+ (R03815, EC 1.8.1.4). Catalysed by dihydrolipoyl dehydrogenase: MyAD_05160.
4) From the substrate of step 2: Glycine + Tetrahydrofolate => Ammonia + 5,10-Methylenetetrahydrofolate. Glycine + Tetrahydrofolate + NAD+ <=> 5,10-Methylenetetrahydrofolate + Ammonia + CO2 + NADH + H+ (R01221, EC 1.4.1.27). Catalysed by glycine cleavage system P protein (glycine dehydrogenase): MyAD_15540; dihydrolipoyl dehydrogenase: MyAD_05160; glycine cleavage system T protein (aminomethyltransferase): MyAD_17695; glycine cleavage system H protein: MyAD_15565.

## Further reactions
- Links Enzyme N6-(dihydrolipoyl)lysine + 2-Methylpropanoyl-CoA and [Dihydrolipoyllysine-residue (2-methylpropanoyl)transferase] S-(2-methylpropanoyl)dihydrolipoyllysine. 2-Methylpropanoyl-CoA + Enzyme N6-(dihydrolipoyl)lysine <=> CoA + [Dihydrolipoyllysine-residue (2-methylpropanoyl)transferase] S-(2-methylpropanoyl)dihydrolipoyllysine (R02662, EC 2.3.1.168). Catalysed by 2-oxoisovalerate dehydrogenase E2 component (dihydrolipoyl transacylase): MyAD_19320.
- Links Enzyme N6-(dihydrolipoyl)lysine + (S)-2-Methylbutanoyl-CoA and [Dihydrolipoyllysine-residue (2-methylpropanoyl)transferase] S-(2-methylbutanoyl)dihydrolipoyllysine. (S)-2-Methylbutanoyl-CoA + Enzyme N6-(dihydrolipoyl)lysine <=> CoA + [Dihydrolipoyllysine-residue (2-methylpropanoyl)transferase] S-(2-methylbutanoyl)dihydrolipoyllysine (R03174, EC 2.3.1.168). Catalysed by 2-oxoisovalerate dehydrogenase E2 component (dihydrolipoyl transacylase): MyAD_19320.
- Links Enzyme N6-(dihydrolipoyl)lysine + 3-Methylbutanoyl-CoA and [Dihydrolipoyllysine-residue (2-methylpropanoyl)transferase] S-(3-methylbutanoyl)dihydrolipoyllysine. 3-Methylbutanoyl-CoA + Enzyme N6-(dihydrolipoyl)lysine <=> CoA + [Dihydrolipoyllysine-residue (2-methylpropanoyl)transferase] S-(3-methylbutanoyl)dihydrolipoyllysine (R04097, EC 2.3.1.168). Catalysed by 2-oxoisovalerate dehydrogenase E2 component (dihydrolipoyl transacylase): MyAD_19320.
- 2-Oxoglutarate + Thiamin diphosphate => 3-Carboxy-1-hydroxypropyl-ThPP. 2-Oxoglutarate + Thiamin diphosphate <=> 3-Carboxy-1-hydroxypropyl-ThPP + CO2 (R00621, EC 1.2.4.2). Catalysed by multifunctional 2-oxoglutarate metabolism enzyme: kgd (MyAD_20240).
- 3-Carboxy-1-hydroxypropyl-ThPP + Enzyme N6-(lipoyl)lysine <=> [Dihydrolipoyllysine-residue succinyltransferase] S-succinyldihydrolipoyllysine + Thiamin diphosphate (R03316, EC 1.2.4.2). Catalysed by multifunctional 2-oxoglutarate metabolism enzyme: kgd.
- Links Thiamin diphosphate + 3-Methyl-2-oxobutanoic acid and 2-Methyl-1-hydroxypropyl-ThPP. 3-Methyl-2-oxobutanoic acid + Thiamin diphosphate <=> 2-Methyl-1-hydroxypropyl-ThPP + CO2 (R07599, EC 1.2.4.4). Catalysed by 2-oxoisovalerate dehydrogenase E1 component subunit alpha: MyAD_19330; 2-oxoisovalerate dehydrogenase E1 component subunit beta: MyAD_19325.
- Links 2-Methyl-1-hydroxypropyl-ThPP + Enzyme N6-(lipoyl)lysine and Thiamin diphosphate + [Dihydrolipoyllysine-residue (2-methylpropanoyl)transferase] S-(2-methylpropanoyl)dihydrolipoyllysine. 2-Methyl-1-hydroxypropyl-ThPP + Enzyme N6-(lipoyl)lysine <=> [Dihydrolipoyllysine-residue (2-methylpropanoyl)transferase] S-(2-methylpropanoyl)dihydrolipoyllysine + Thiamin diphosphate (R07600, EC 1.2.4.4). Catalysed by 2-oxoisovalerate dehydrogenase E1 component subunit alpha: MyAD_19330; 2-oxoisovalerate dehydrogenase E1 component subunit beta: MyAD_19325.
- Links Thiamin diphosphate + 4-Methyl-2-oxopentanoate and 3-Methyl-1-hydroxybutyl-ThPP. 4-Methyl-2-oxopentanoate + Thiamin diphosphate <=> 3-Methyl-1-hydroxybutyl-ThPP + CO2 (R07601, EC 1.2.4.4). Catalysed by 2-oxoisovalerate dehydrogenase E1 component subunit alpha: MyAD_19330; 2-oxoisovalerate dehydrogenase E1 component subunit beta: MyAD_19325.
- Links 3-Methyl-1-hydroxybutyl-ThPP + Enzyme N6-(lipoyl)lysine and Thiamin diphosphate + [Dihydrolipoyllysine-residue (2-methylpropanoyl)transferase] S-(3-methylbutanoyl)dihydrolipoyllysine. 3-Methyl-1-hydroxybutyl-ThPP + Enzyme N6-(lipoyl)lysine <=> [Dihydrolipoyllysine-residue (2-methylpropanoyl)transferase] S-(3-methylbutanoyl)dihydrolipoyllysine + Thiamin diphosphate (R07602, EC 1.2.4.4). Catalysed by 2-oxoisovalerate dehydrogenase E1 component subunit alpha: MyAD_19330; 2-oxoisovalerate dehydrogenase E1 component subunit beta: MyAD_19325.
- Links Thiamin diphosphate + (S)-3-Methyl-2-oxopentanoic acid and 2-Methyl-1-hydroxybutyl-ThPP. (S)-3-Methyl-2-oxopentanoic acid + Thiamin diphosphate <=> 2-Methyl-1-hydroxybutyl-ThPP + CO2 (R07603, EC 1.2.4.4). Catalysed by 2-oxoisovalerate dehydrogenase E1 component subunit alpha: MyAD_19330; 2-oxoisovalerate dehydrogenase E1 component subunit beta: MyAD_19325.
- Links 2-Methyl-1-hydroxybutyl-ThPP + Enzyme N6-(lipoyl)lysine and Thiamin diphosphate + [Dihydrolipoyllysine-residue (2-methylpropanoyl)transferase] S-(2-methylbutanoyl)dihydrolipoyllysine. 2-Methyl-1-hydroxybutyl-ThPP + Enzyme N6-(lipoyl)lysine <=> [Dihydrolipoyllysine-residue (2-methylpropanoyl)transferase] S-(2-methylbutanoyl)dihydrolipoyllysine + Thiamin diphosphate (R07604, EC 1.2.4.4). Catalysed by 2-oxoisovalerate dehydrogenase E1 component subunit alpha: MyAD_19330; 2-oxoisovalerate dehydrogenase E1 component subunit beta: MyAD_19325.
- [Dihydrolipoyllysine-residue succinyltransferase] S-glutaryldihydrolipoyllysine => Enzyme N6-(dihydrolipoyl)lysine + Glutaryl-CoA. Glutaryl-CoA + Enzyme N6-(dihydrolipoyl)lysine <=> CoA + [Dihydrolipoyllysine-residue succinyltransferase] S-glutaryldihydrolipoyllysine (R02571, EC 2.3.1.61). Catalysed by 2-oxoglutarate dehydrogenase E2 component (dihydrolipoamide succinyltransferase): MyAD_21590.
- [Dihydrolipoyllysine-residue succinyltransferase] S-succinyldihydrolipoyllysine => Succinyl-CoA + Enzyme N6-(dihydrolipoyl)lysine. Succinyl-CoA + Enzyme N6-(dihydrolipoyl)lysine <=> CoA + [Dihydrolipoyllysine-residue succinyltransferase] S-succinyldihydrolipoyllysine (R02570, EC 2.3.1.61). Catalysed by 2-oxoglutarate dehydrogenase E2 component (dihydrolipoamide succinyltransferase): MyAD_21590; multifunctional 2-oxoglutarate metabolism enzyme: kgd.

This pathway is Lipoic acid metabolism - Mycolicibacterium neoaurum NRRL B-3805.
KEGG pathway myn00785
Class: Metabolism > Metabolism of cofactors and vitamins

## Modules complete in this genome
- Glycine cleavage system (M00621)
- Pyruvate oxidation, pyruvate => acetyl-CoA (M00307)
- Lipoic acid biosynthesis, plants and bacteria, octanoyl-ACP => dihydrolipoyl-E2/H (M00881)
